Organism: Eucalyptus grandis
Source: MapMan bin assignment (MapMan 3, Phytozome 201)

Genes assigned to this bin (1):
- LOC104421403 (bifunctional aspartokinase/homoserine dehydrogenase)

MapMan bin: amino acid metabolism > synthesis > aspartate family > misc > homoserine > homoserine dehydrogenase
Identifier: 13.1.3.6.1.3
Parent bin: amino acid metabolism > synthesis > aspartate family > misc > homoserine
